Cell cycle organisation > DNA replication > telomere replication
Saccharum spontaneum, MapMan bin assignment (PLAZA 5.0)

Identifier: 13.2.5
Parent bin: Cell cycle organisation > DNA replication
Child terms with annotated genes: Cell cycle organisation > DNA replication > telomere replication > telomerase ribonucleoprotein complex (16); Cell cycle organisation > DNA replication > telomere replication > telomere integrity maintenance complex (11); Cell cycle organisation > DNA replication > telomere replication > telomeric dsDNA-binding protein (22)

Cell cycle organisation > DNA replication > telomere replication > telomerase ribonucleoprotein complex (16):
Sspon.02G0000750-1P, Sspon.02G0000650-1A, Sspon.05G0009480-1A, Sspon.05G0009480-3C, Sspon.01G0010190-2B, Sspon.01G0010190-1A, Sspon.02G0000750-1A, Sspon.02G0046380-1C, Sspon.05G0009480-1P, Sspon.02G0000750-2D, Sspon.02G0055550-1D, Sspon.02G0000650-2C, Sspon.05G0009480-2B, Sspon.04G0002810-2C, Sspon.04G0002810-1A, Sspon.01G0010190-4D

Cell cycle organisation > DNA replication > telomere replication > telomere integrity maintenance complex (11):
- Sspon.01G0010460-1A
- Sspon.01G0010460-2C
- Sspon.02G0015560-1A
- Sspon.02G0015560-2B
- Sspon.02G0015590-1A
- Sspon.02G0015590-3D
- Sspon.02G0023900-1A
- Sspon.02G0023900-2C
- Sspon.02G0023900-3D
- Sspon.02G0056870-1D
- Sspon.08G0009730-2B

Cell cycle organisation > DNA replication > telomere replication > telomeric dsDNA-binding protein (22):
- Sspon.01G0033370-1A
- Sspon.05G0025090-1P
- Sspon.04G0002360-1A
- Sspon.01G0051870-1C
- Sspon.05G0025090-1B
- Sspon.01G0021920-1A
- Sspon.01G0051850-1P
- Sspon.01G0033420-1A
- Sspon.01G0021920-3C
- Sspon.08G0012910-2B
- Sspon.01G0051850-2D
- Sspon.01G0021770-1A
- Sspon.04G0011540-3C
- Sspon.04G0011540-1A
- Sspon.08G0012910-1T
- Sspon.01G0021920-2B
- Sspon.04G0011540-2B
- Sspon.01G0051850-2P
- Sspon.05G0025090-2C
- Sspon.01G0021770-2B
- Sspon.01G0051850-1C
- Sspon.01G0033370-2D
